MapMan bin: Photosynthesis > photophosphorylation > photosystem II > repair and reassembly cycle > photoprotective factor (MPH1)
Species: Aquilegia oxysepala
Database: MapMan bin assignment (PLAZA 5.0)
Identifier: 1.1.1.4.5
Parent bin: Photosynthesis > photophosphorylation > photosystem II > repair and reassembly cycle

Genes assigned to this bin (1):
- Aqoxy2G00498
